Pathway: Peptidoglycan biosynthesis - Segatella bryantii
KEGG pathway pby00550
Organism: Segatella bryantii (Prokaryotes > Bacteria > Bacteroidota > Segatella)
Genes are placed on KEGG's reference pathway by orthology. The organism may not use every step.
Only part of this genome's gene assignments is listed here.
Class: Metabolism > Glycan biosynthesis and metabolism

## Reactions
UDP-N-acetyl-alpha-D-glucosamine => UDP-N-acetyl-3-(1-carboxyvinyl)-D-glucosamine. Phosphoenolpyruvate + UDP-N-acetyl-alpha-D-glucosamine <=> UDP-N-acetyl-3-(1-carboxyvinyl)-D-glucosamine + Orthophosphate (R00660, EC 2.5.1.7). Catalysed by UDP-N-acetylglucosamine 1-carboxyvinyltransferase: murA (L6471_05190).
UDP-N-acetyl-3-(1-carboxyvinyl)-D-glucosamine => UDP-N-acetylmuramate. UDP-N-acetylmuramate + NAD+ <=> UDP-N-acetyl-3-(1-carboxyvinyl)-D-glucosamine + NADH + H+ (R03191, EC 1.3.1.98). Catalysed by UDP-N-acetylmuramate dehydrogenase: murB (L6471_10260).
UDP-N-acetylmuramate => UDP-N-acetylmuramoyl-L-alanine. ATP + UDP-N-acetylmuramate + L-Alanine <=> ADP + Orthophosphate + UDP-N-acetylmuramoyl-L-alanine (R03193, EC 6.3.2.8). Catalysed by UDP-N-acetylmuramate--alanine ligase: murC (L6471_13505).
UDP-N-acetylmuramoyl-L-alanine => UDP-N-acetylmuramoyl-L-alanyl-D-glutamate. ATP + UDP-N-acetylmuramoyl-L-alanine + D-Glutamate <=> ADP + Orthophosphate + UDP-N-acetylmuramoyl-L-alanyl-D-glutamate (R02783, EC 6.3.2.9). Catalysed by UDP-N-acetylmuramoylalanine--D-glutamate ligase: murD (L6471_13490).
UDP-N-acetylmuramoyl-L-alanyl-gamma-D-glutamyl-L-lysine + D-Alanyl-D-alanine => UDPMurNAc(oyl-L-Ala-D-gamma-Glu-L-Lys-D-Ala-D-Ala). ATP + UDP-N-acetylmuramoyl-L-alanyl-gamma-D-glutamyl-L-lysine + D-Alanyl-D-alanine <=> ADP + Orthophosphate + UDPMurNAc(oyl-L-Ala-D-gamma-Glu-L-Lys-D-Ala-D-Ala) (R04573, EC 6.3.2.10). Catalysed by Alr-MurF fusion protein: L6471_12455; UDP-N-acetylmuramoyl-tripeptide--D-alanyl-D-alanine ligase: L6471_13360.
UDPMurNAc(oyl-L-Ala-D-gamma-Glu-L-Lys-D-Ala-D-Ala) + di-trans,poly-cis-Undecaprenyl phosphate => MurAc(oyl-L-Ala-D-gamma-Glu-L-Lys-D-Ala-D-Ala)-diphospho-undecaprenol. UDPMurNAc(oyl-L-Ala-D-gamma-Glu-L-Lys-D-Ala-D-Ala) + di-trans,poly-cis-Undecaprenyl phosphate <=> UMP + MurAc(oyl-L-Ala-D-gamma-Glu-L-Lys-D-Ala-D-Ala)-diphospho-undecaprenol (R05629, EC 2.7.8.13). Catalysed by phospho-N-acetylmuramoyl-pentapeptide-transferase: mraY (L6471_13485).
MurAc(oyl-L-Ala-D-gamma-Glu-L-Lys-D-Ala-D-Ala)-diphospho-undecaprenol => Undecaprenyl-diphospho-N-acetylmuramoyl-(N-acetylglucosamine)-L-alanyl-gamma-D-glutamyl-L-lysyl-D-alanyl-D-alanine. MurAc(oyl-L-Ala-D-gamma-Glu-L-Lys-D-Ala-D-Ala)-diphospho-undecaprenol + UDP-N-acetyl-alpha-D-glucosamine <=> Undecaprenyl-diphospho-N-acetylmuramoyl-(N-acetylglucosamine)-L-alanyl-gamma-D-glutamyl-L-lysyl-D-alanyl-D-alanine + UDP (R05662, EC 2.4.1.227). Catalysed by UDP-N-acetylglucosamine--N-acetylmuramyl-(pentapeptide) pyrophosphoryl-undecaprenol N-acetylglucosamine transferase: murG (L6471_13500).
UDP-N-acetylmuramoyl-L-alanyl-D-glutamate => UDP-N-acetylmuramoyl-L-alanyl-gamma-D-glutamyl-meso-2,6-diaminopimelate. ATP + UDP-N-acetylmuramoyl-L-alanyl-D-glutamate + meso-2,6-Diaminoheptanedioate <=> ADP + Orthophosphate + UDP-N-acetylmuramoyl-L-alanyl-gamma-D-glutamyl-meso-2,6-diaminopimelate (R02788, EC 6.3.2.13). Catalysed by UDP-N-acetylmuramoyl-L-alanyl-D-glutamate--2,6-diaminopimelate ligase: L6471_13480.
UDP-N-acetylmuramoyl-L-alanyl-gamma-D-glutamyl-meso-2,6-diaminopimelate + D-Alanyl-D-alanine => UDP-N-acetylmuramoyl-L-alanyl-D-glutamyl-6-carboxy-L-lysyl-D-alanyl-D-alanine. ATP + UDP-N-acetylmuramoyl-L-alanyl-gamma-D-glutamyl-meso-2,6-diaminopimelate + D-Alanyl-D-alanine <=> ADP + Orthophosphate + UDP-N-acetylmuramoyl-L-alanyl-D-glutamyl-6-carboxy-L-lysyl-D-alanyl-D-alanine (R04617, EC 6.3.2.10). Catalysed by Alr-MurF fusion protein: L6471_12455; UDP-N-acetylmuramoyl-tripeptide--D-alanyl-D-alanine ligase: L6471_13360.
UDP-N-acetylmuramoyl-L-alanyl-D-glutamyl-6-carboxy-L-lysyl-D-alanyl-D-alanine + di-trans,poly-cis-Undecaprenyl phosphate => Undecaprenyl-diphospho-N-acetylmuramoyl-L-alanyl-D-glutamyl-meso-2,6-diaminopimeloyl-D-alanyl-D-alanine. UDP-N-acetylmuramoyl-L-alanyl-D-glutamyl-6-carboxy-L-lysyl-D-alanyl-D-alanine + di-trans,poly-cis-Undecaprenyl phosphate <=> UMP + Undecaprenyl-diphospho-N-acetylmuramoyl-L-alanyl-D-glutamyl-meso-2,6-diaminopimeloyl-D-alanyl-D-alanine (R05630, EC 2.7.8.13). Catalysed by phospho-N-acetylmuramoyl-pentapeptide-transferase: mraY.
Undecaprenyl-diphospho-N-acetylmuramoyl-L-alanyl-D-glutamyl-meso-2,6-diaminopimeloyl-D-alanyl-D-alanine => Undecaprenyl-diphospho-N-acetylmuramoyl-(N-acetylglucosamine)-L-alanyl-D-glutamyl-meso-2,6-diaminopimeloyl-D-alanyl-D-alanine. Undecaprenyl-diphospho-N-acetylmuramoyl-L-alanyl-D-glutamyl-meso-2,6-diaminopimeloyl-D-alanyl-D-alanine + UDP-N-acetyl-alpha-D-glucosamine <=> Undecaprenyl-diphospho-N-acetylmuramoyl-(N-acetylglucosamine)-L-alanyl-D-glutamyl-meso-2,6-diaminopimeloyl-D-alanyl-D-alanine + UDP (R05032, EC 2.4.1.227). Catalysed by UDP-N-acetylglucosamine--N-acetylmuramyl-(pentapeptide) pyrophosphoryl-undecaprenol N-acetylglucosamine transferase: murG.
UDP-N-acetyl-3-(1-carboxyvinyl)-D-glucosamine => UDP-N-acetylmuramate. UDP-N-acetylmuramate + NADP+ <=> UDP-N-acetyl-3-(1-carboxyvinyl)-D-glucosamine + NADPH + H+ (R03192, EC 1.3.1.98). Catalysed by UDP-N-acetylmuramate dehydrogenase: murB.
D-Alanine <=> D-Alanyl-D-alanine. ATP + 2 D-Alanine <=> ADP + Orthophosphate + D-Alanyl-D-alanine (R01150, EC 6.3.2.4). Catalysed by D-alanine-D-alanine ligase: L6471_13290.
trans,trans-Farnesyl diphosphate => di-trans,poly-cis-Undecaprenyl diphosphate. trans,trans-Farnesyl diphosphate + 8 Isopentenyl diphosphate <=> di-trans,poly-cis-Undecaprenyl diphosphate + 8 Diphosphate (R06447, EC 2.5.1.31). Catalysed by undecaprenyl diphosphate synthase: L6471_04550.
di-trans,poly-cis-Undecaprenyl diphosphate => di-trans,poly-cis-Undecaprenyl phosphate. di-trans,poly-cis-Undecaprenyl diphosphate + H2O <=> di-trans,poly-cis-Undecaprenyl phosphate + Orthophosphate (R05627, EC 3.6.1.27). Catalysed by undecaprenyl-diphosphatase: L6471_12500; undecaprenyl-diphosphatase: L6471_03005, L6471_07555.

## Other genes on the map
L6471_13475: transpeptidase family protein [K03587; EC 3.4.16.4]
mtgA (L6471_08105): monofunctional biosynthetic peptidoglycan transglycosylase [K03814; EC 2.4.99.28]
L6471_06800: transglycosylase domain-containing protein [K05366; EC 2.4.99.28, 3.4.16.4]
L6471_06880: transglycosylase domain-containing protein [K05366; EC 2.4.99.28, 3.4.16.4]
L6471_06565: penicillin-binding protein [K05515; EC 3.4.16.4]
mrdA (L6471_12705): penicillin-binding protein 2 [K05515; EC 3.4.16.4]
rodA (L6471_12700): peptidoglycan glycosyltransferase [K05837; EC 2.4.99.28]
L6471_08015: D-alanyl-D-alanine carboxypeptidase [K07259; EC 3.4.16.4, 3.4.21.-]
dacB (L6471_11610): D-alanyl-D-alanine carboxypeptidase/D-alanyl-D-alanine-endopeptidase [K07259; EC 3.4.16.4, 3.4.21.-]
